# ABC transporters - Ehrlichia sp. JZT12
KEGG pathway ehj02010
Organism: Ehrlichia sp. JZT12 (Prokaryotes > Bacteria > Alphaproteobacteria > Ehrlichia)
Genes are placed on KEGG's reference pathway by orthology. The organism may not use every step.
Class: Environmental Information Processing > Membrane transport

[Interactions and regulation (reference wiring, genes placed by orthology)]
- Orthophosphate is linked to the complex of pstB + pstA + pstC + K6025_01510 [pstS] (relation type not given).
- Fe3+ is linked to K6025_02060 [afuC] (relation type not given).
- Lipoprotein is linked to the complex of K6025_05610 [lolD] + K6025_00215 [lolC_E_F] (relation type not given).
- Heme is linked to the complex of ccmA + K6025_00530 [ccmB] + ccmC (relation type not given).
- Phospholipid is linked to the complex of K6025_00455 [mlaF] + K6025_00460 [mlaE] + K6025_00515 [mlaC] + mlaD (relation type not given).
- Zinc cation is linked to the complex of K6025_03795 [znuB] + K6025_02075 [znuA] (relation type not given).

[Genes]
- K6025_02060: ABC transporter ATP-binding protein [K02010; EC 7.2.2.7]
- K6025_00515: ABC transporter substrate-binding protein [K07323]
- mlaD (K6025_05580): (GenBank) outer membrane lipid asymmetry maintenance protein MlaD [K02067]
- K6025_00460: ABC transporter permease [K02066]
- K6025_00455: ATP-binding cassette domain-containing protein [K02065]
- K6025_01510: substrate-binding domain-containing protein [K02040]
- pstC (K6025_01485): (GenBank) phosphate ABC transporter permease subunit PstC [K02037]
- pstA (K6025_03910): (GenBank) phosphate ABC transporter permease PstA [K02038]
- pstB (K6025_04140): (GenBank) phosphate ABC transporter ATP-binding protein PstB [K02036; EC 7.3.2.1]
- K6025_02075: metal ABC transporter substrate-binding protein [K09815]
- K6025_03795: metal ABC transporter permease [K09816]
- K6025_00215: lipoprotein-releasing ABC transporter permease subunit [K09808]
- K6025_05610: ABC transporter ATP-binding protein [K09810; EC 7.6.2.-]
- ccmC (K6025_04680): (GenBank) heme ABC transporter permease CcmC [K02195]
- K6025_00530: heme exporter protein CcmB [K02194]
- ccmA (K6025_04805): (GenBank) heme ABC exporter ATP-binding protein CcmA [K02193; EC 7.6.2.5]
- K6025_04420: type I secretion system permease/ATPase [K12536]
